GMP biosynthesis via salvage pathway in Desemzia incerta

Class: Purine metabolism. Proteins placed by automatic annotation (unreviewed entries).

Sub-pathway: GMP from guanine
Step 1 of 1: hypoxanthine phosphoribosyltransferase (EC 2.4.2.8). Genes: SAMN04488506_2170 (A0A1I5YQ12)
  IMP + diphosphate = hypoxanthine + 5-phospho-alpha-D-ribose 1-diphosphate [RHEA:17973]
  GMP + diphosphate = guanine + 5-phospho-alpha-D-ribose 1-diphosphate [RHEA:25424]
